# Ubiquinone and other terpenoid-quinone biosynthesis - Halopseudomonas maritima
KEGG pathway harr00130
Organism: Halopseudomonas maritima (Prokaryotes > Bacteria > other Gammaproteobacteria > Halopseudomonas)
The steps and any description are KEGG's general ones. This genome's genes are matched to them by orthology.
Class: Metabolism > Metabolism of cofactors and vitamins

Ubiquinone biosynthesis, prokaryotes, chorismate (+ polyprenyl-PP) => ubiquinol (module M00117, complete in this genome):
Step 1: Chorismate <=> 4-Hydroxybenzoate. 4-Hydroxybenzoate + Pyruvate <=> Chorismate (R01302, EC 4.1.3.40). Catalysed by chorismate lyase: HV822_09130.
Step 2: 4-Hydroxybenzoate + all-trans-Polyprenyl diphosphate => 4-Hydroxy-3-polyprenylbenzoate. all-trans-Polyprenyl diphosphate + 4-Hydroxybenzoate <=> 4-Hydroxy-3-polyprenylbenzoate + Diphosphate (R05000, EC 2.5.1.39). Catalysed by 4-hydroxybenzoate polyprenyltransferase: ubiA (HV822_09125).
Step 3: 4-Hydroxy-3-polyprenylbenzoate => 2-Polyprenylphenol. 2-Polyprenylphenol + CO2 <=> 4-Hydroxy-3-polyprenylbenzoate (R04985, EC 4.1.1.98). Catalysed by 4-hydroxy-3-polyprenylbenzoate decarboxylase: ubiD (HV822_10405); flavin prenyltransferase: HV822_14120.
Step 4: 2-Polyprenylphenol => 2-Polyprenyl-6-hydroxyphenol. 2-Polyprenylphenol + NADPH + H+ + Oxygen <=> 2-Polyprenyl-6-hydroxyphenol + NADP+ + H2O (R08768, EC 1.14.13.240). Catalysed by 2-polyprenylphenol 6-hydroxylase: HV822_05805.
Step 5: 2-Polyprenyl-6-hydroxyphenol => 2-Polyprenyl-6-methoxyphenol. 2-Polyprenyl-6-hydroxyphenol + S-Adenosyl-L-methionine <=> 2-Polyprenyl-6-methoxyphenol + S-Adenosyl-L-homocysteine (R08769, EC 2.1.1.222). Catalysed by 2-polyprenyl-6-hydroxyphenyl methylase / 3-demethylubiquinone-9 3-methyltransferase: ubiG (HV822_02680).
Step 6: 2-Polyprenyl-6-methoxyphenol => 2-Methoxy-6-all-trans-polyprenyl-1,4-benzoquinol. 2-Polyprenyl-6-methoxyphenol + Oxygen <=> 2-Methoxy-6-all-trans-polyprenyl-1,4-benzoquinol + H2O (R12658, EC 1.14.13.-). Catalysed by 2-octaprenyl-6-methoxyphenol hydroxylase: ubiH (HV822_05810).
Step 7: 2-Methoxy-6-all-trans-polyprenyl-1,4-benzoquinol => 5-Methoxy-2-methyl-3-(all-trans-polyprenyl)benzene-1,4-diol. S-Adenosyl-L-methionine + 2-Methoxy-6-all-trans-polyprenyl-1,4-benzoquinol <=> S-Adenosyl-L-homocysteine + 5-Methoxy-2-methyl-3-(all-trans-polyprenyl)benzene-1,4-diol (R09737, EC 2.1.1.201). Catalysed by demethylmenaquinone methyltransferase / 2-methoxy-6-polyprenyl-1,4-benzoquinol methylase: ubiE (HV822_07290).
Step 8: 5-Methoxy-2-methyl-3-(all-trans-polyprenyl)benzene-1,4-diol => 3-Demethylubiquinol. 5-Methoxy-2-methyl-3-(all-trans-polyprenyl)benzene-1,4-diol + Reduced acceptor + Oxygen <=> 3-Demethylubiquinol + Acceptor + H2O (R12067, EC 1.14.99.60). Catalysed by 3-demethoxyubiquinol 3-hydroxylase: coq7 (HV822_06650).
Step 9: 3-Demethylubiquinol => Ubiquinol. S-Adenosyl-L-methionine + 3-Demethylubiquinol <=> S-Adenosyl-L-homocysteine + Ubiquinol (R12657, EC 2.1.1.64). Catalysed by 2-polyprenyl-6-hydroxyphenyl methylase / 3-demethylubiquinone-9 3-methyltransferase: ubiG.

Ubiquinone biosynthesis, O2-independent, prokaryotes, chorismate (+ polyprenyl-PP) => ubiquinol (module M00989, complete in this genome):
Step 1: Chorismate <=> 4-Hydroxybenzoate. Reaction R01302 (HV822_09130), as in step 1 of module M00117.
Step 2: 4-Hydroxybenzoate + all-trans-Polyprenyl diphosphate => 4-Hydroxy-3-polyprenylbenzoate. Reaction R05000 (ubiA), as in step 2 of module M00117.
Step 3: 4-Hydroxy-3-polyprenylbenzoate => 2-Polyprenylphenol. Reaction R04985 (ubiD, HV822_14120), as in step 3 of module M00117.
Step 4: 2-Polyprenylphenol => 2-Polyprenyl-6-hydroxyphenol. 2-Polyprenylphenol + Prephenate + Acceptor <=> 2-Polyprenyl-6-hydroxyphenol + Phenylpyruvate + CO2 + Reduced acceptor (R13439, EC 1.97.1.15). Catalysed by 2-(all-trans-polyprenyl)phenol 6-hydroxylase (prephenate) UbiU: HV822_06280; 2-(all-trans-polyprenyl)phenol 6-hydroxylase (prephenate) UbiV: HV822_06275.
Step 5: 2-Polyprenyl-6-hydroxyphenol => 2-Polyprenyl-6-methoxyphenol. Reaction R08769 (ubiG), as in step 5 of module M00117.
Step 6: 2-Polyprenyl-6-methoxyphenol => 2-Methoxy-6-all-trans-polyprenyl-1,4-benzoquinol. 2-Polyprenyl-6-methoxyphenol + Prephenate + Acceptor <=> 2-Methoxy-6-all-trans-polyprenyl-1,4-benzoquinol + Phenylpyruvate + CO2 + Reduced acceptor (R13440, EC 1.97.1.15). Catalysed by 2-(all-trans-polyprenyl)phenol 6-hydroxylase (prephenate) UbiU: HV822_06280; 2-(all-trans-polyprenyl)phenol 6-hydroxylase (prephenate) UbiV: HV822_06275.
Step 7: 2-Methoxy-6-all-trans-polyprenyl-1,4-benzoquinol => 5-Methoxy-2-methyl-3-(all-trans-polyprenyl)benzene-1,4-diol. Reaction R09737 (ubiE), as in step 7 of module M00117.
Step 8: 5-Methoxy-2-methyl-3-(all-trans-polyprenyl)benzene-1,4-diol => 3-Demethylubiquinol. 5-Methoxy-2-methyl-3-(all-trans-polyprenyl)benzene-1,4-diol + Prephenate + Acceptor <=> 3-Demethylubiquinol + Phenylpyruvate + CO2 + Reduced acceptor (R13441, EC 1.97.1.15). Catalysed by 2-(all-trans-polyprenyl)phenol 6-hydroxylase (prephenate) UbiU: HV822_06280; 2-(all-trans-polyprenyl)phenol 6-hydroxylase (prephenate) UbiV: HV822_06275.
Step 9: 3-Demethylubiquinol => Ubiquinol. Reaction R12657 (ubiG), as in step 9 of module M00117.

Further reactions:
* 1,4-Dihydroxy-2-naphthoyl-CoA => 1,4-Dihydroxy-2-naphthoate. 1,4-Dihydroxy-2-naphthoyl-CoA + H2O <=> 1,4-Dihydroxy-2-naphthoate + CoA (R07262, EC 3.1.2.28). Catalysed by 1,4-dihydroxy-2-naphthoyl-CoA hydrolase: HV822_16585.
* Demethylmenaquinol => Menaquinol. Demethylmenaquinol + S-Adenosyl-L-methionine <=> Menaquinol + S-Adenosyl-L-homocysteine (R09736, EC 2.1.1.163). Catalysed by demethylmenaquinone methyltransferase / 2-methoxy-6-polyprenyl-1,4-benzoquinol methylase: ubiE.
* Phylloquinone => Phylloquinol. Phylloquinone + NADH + H+ <=> Phylloquinol + NAD+ (R03816, EC 1.6.5.2). Catalysed by NAD(P)H dehydrogenase (quinone): wrbA (HV822_03840), wrbA (HV822_07805), wrbA (HV822_07810), wrbA (HV822_08090).
* Links 2-Polyprenyl-3-methyl-6-methoxy-1,4-benzoquinone and 2-Polyprenyl-3-methyl-5-hydroxy-6-methoxy-1,4-benzoquinone. 2-Polyprenyl-3-methyl-6-methoxy-1,4-benzoquinone + Reduced acceptor + Oxygen <=> 2-Polyprenyl-3-methyl-5-hydroxy-6-methoxy-1,4-benzoquinone + Acceptor + H2O (R08775, EC 1.14.13.-). Catalysed by 3-demethoxyubiquinol 3-hydroxylase: coq7.
* Menaquinone => Menaquinol. Menaquinone + H+ + NADH <=> Menaquinol + NAD+ (R02964, EC 1.6.5.2). Catalysed by NAD(P)H dehydrogenase (quinone): wrbA.
* 4-Hydroxybenzoyl-CoA => 4-Hydroxybenzoate. 4-Hydroxybenzoyl-CoA + H2O <=> 4-Hydroxybenzoate + CoA (R01301, EC 3.1.2.23). Catalysed by 4-hydroxybenzoyl-CoA thioesterase: ybgC (HV822_03750).
* 2-Polyprenyl-6-methoxyphenol + Oxygen <=> 2-Polyprenyl-6-methoxy-1,4-benzoquinone + H2O (R08773, EC 1.14.13.-). Catalysed by 2-octaprenyl-6-methoxyphenol hydroxylase: ubiH.
* 2-Polyprenyl-6-methoxy-1,4-benzoquinone + S-Adenosyl-L-methionine <=> 2-Polyprenyl-3-methyl-6-methoxy-1,4-benzoquinone + S-Adenosyl-L-homocysteine (R08774). Catalysed by demethylmenaquinone methyltransferase / 2-methoxy-6-polyprenyl-1,4-benzoquinol methylase: ubiE.

Other genes on the map:
* HV822_06270: SCP2 sterol-binding domain-containing protein [K24843]

Modules complete in this genome:
* Ubiquinone biosynthesis, prokaryotes, chorismate (+ polyprenyl-PP) => ubiquinol (M00117)
* Ubiquinone biosynthesis, O2-independent, prokaryotes, chorismate (+ polyprenyl-PP) => ubiquinol (M00989)
